Organism: Anaeromicropila herbilytica TB5, genome GCF_016591975.1 (Clostridia); 1 of 6 orthologous groups of one pathway present.

- ChiX, Type X secretion system peptidoglycan hydrolase component ChiX (COG6078): bsdtb5_RS21090 (WP_271713917.1, 295 aa)
Not found in this genome: ChiW (COG6077), ChiY (COG6079), ChiZ (COG6080), LydA (COG6081), ZliS (COG3926)

Pathway or system: Type X secretion system.
